A KEGG organism pathway
Organism: Micromonospora aurantiaca (Prokaryotes > Bacteria > Actinomycetota > Micromonospora)
Genes are placed on KEGG's reference pathway by orthology. The organism may not use every step.

Reactions
UDP-glucose => UDP-3-ketoglucose. UDP-glucose + NAD+ <=> UDP-3-ketoglucose + NADH + H+ (R06594, EC 1.1.1.-). Catalysed by oxidoreductase: Micau_2449.
UDP-3-ketoglucose => UDP-kanosamine. UDP-3-ketoglucose + L-Glutamate <=> UDP-kanosamine + 2-Oxoglutarate (R06586, EC 2.6.1.-). Catalysed by 3-amino-5-hydroxybenzoate synthase: Micau_2448.
UDP-kanosamine <=> Kanosamine (R06587). Catalysed by AHBA synthesis associated protein: Micau_2450, Micau_2482.
Kanosamine => Kanosamine 6-phosphate. ATP + Kanosamine <=> ADP + Kanosamine 6-phosphate (R06588, EC 2.7.1.179). Catalysed by kanosamine 6-kinase: Micau_2445.
Aminofructose 6-phosphate => Iminoerythrose 4-phosphate. Aminofructose 6-phosphate + D-Ribose 5-phosphate <=> Iminoerythrose 4-phosphate + Sedoheptulose 7-phosphate (R06590, EC 2.2.1.1). Catalysed by transketolase: Micau_3298, Micau_6160, Micau_6161, Micau_4327.
AminoDAHP => AminoDHQ. AminoDAHP <=> AminoDHQ + Orthophosphate (R06592). Catalysed by 5-deoxy-5-amino-3-dehydroquinate synthase: Micau_2454.
AminoDHQ => 5-Amino-5-deoxy-3-dehydroshikimate. AminoDHQ <=> 5-Amino-5-deoxy-3-dehydroshikimate + H2O (R06593). Catalysed by 5-deoxy-5-amino-3-dehydroquinate dehydratase: Micau_2447.
5-Amino-5-deoxy-3-dehydroshikimate => 3-Amino-5-hydroxybenzoate. 5-Amino-5-deoxy-3-dehydroshikimate <=> 3-Amino-5-hydroxybenzoate + H2O (R06595, EC 4.2.1.144). Catalysed by 3-amino-5-hydroxybenzoate synthase: Micau_2448.

Other genes on the map
Micau_2457: monooxygenase FAD-binding [K16022]

The pathway described above: Biosynthesis of ansamycins - Micromonospora aurantiaca
KEGG pathway mau01051
Class: Metabolism > Metabolism of terpenoids and polyketides
